A KEGG organism pathway
Organism: Methanosphaera stadtmanae (Prokaryotes > Archaea > Methanobacteriota > Methanosphaera)
The steps and any description are KEGG's general ones. This genome's genes are matched to them by orthology.

Reactions:
  Propanoyl-CoA <=> Propionyladenylate. Propionyladenylate + CoA <=> AMP + Propanoyl-CoA (R00926, EC 6.2.1.1). Catalysed by acetyl-CoA synthetase: Msp_0266.
  Propionyladenylate <=> Propanoate. ATP + Propanoate <=> Diphosphate + Propionyladenylate (R01354, EC 6.2.1.1). Catalysed by acetyl-CoA synthetase: Msp_0266.
  Propanoate <=> Propanoyl-CoA. ATP + Propanoate + CoA <=> ADP + Orthophosphate + Propanoyl-CoA (R00920, EC 6.2.1.13). Catalysed by acetate---CoA ligase (ADP-forming): Msp_0919.
  Propanoyl-CoA => 2-Oxobutanoate. 2 Oxidized ferredoxin + 2-Oxobutanoate + CoA <=> 2 Reduced ferredoxin + Propanoyl-CoA + CO2 + 2 H+ (R01199, EC 1.2.7.1). Catalysed by pyruvate ferredoxin oxidoreductase alpha subunit: porA (Msp_0336); pyruvate ferredoxin oxidoreductase beta subunit: porB (Msp_0337); pyruvate ferredoxin oxidoreductase delta subunit: porD (Msp_0335); pyruvate ferredoxin oxidoreductase gamma subunit: porC (Msp_0334).
  Enzyme N6-(dihydrolipoyl)lysine => Enzyme N6-(lipoyl)lysine. Enzyme N6-(dihydrolipoyl)lysine + NAD+ <=> Enzyme N6-(lipoyl)lysine + NADH + H+ (R07618, EC 1.8.1.4). Catalysed by dihydrolipoyl dehydrogenase: Msp_1077.
  Succinate <=> Succinyl-CoA. ATP + Succinate + CoA <=> ADP + Orthophosphate + Succinyl-CoA (R00405, EC 6.2.1.5). Catalysed by succinyl-CoA synthetase alpha subunit: sucD (Msp_0583); succinyl-CoA synthetase beta subunit: sucC (Msp_1386).

Compounds on the reference map, across all species:
Acetyl-CoA; Succinate; Thiamin diphosphate; Malonyl-CoA; Succinyl-CoA; beta-Alanine; Propanoyl-CoA; 2-Oxobutanoate; Glycerone phosphate; Propanoate; (S)-Lactate; 3-Oxopropanoate; (S)-Lactaldehyde; Propanal; Acrylic acid; Methylglyoxal; Propane-1,2-diol; (S)-Methylmalonyl-CoA; Propynoate; Lactoyl-CoA; Propenoyl-CoA; 3-Hydroxypropanoate; (R)-Methylmalonyl-CoA; Methylmalonate; 2-Methylcitrate; beta-Alanyl-CoA; Propanoyl phosphate; (Z)-But-2-ene-1,2,3-tricarboxylate; (2S,3R)-3-Hydroxybutane-1,2,3-tricarboxylate; Hydroxyacetone; 3-Hydroxypropionyl-CoA; Propane-1-ol; Propionyladenylate; 2-Hydroxybutanoic acid; 3-Oxopropionyl-CoA; (S)-Methylmalonate semialdehyde; Enzyme N6-(lipoyl)lysine; Enzyme N6-(dihydrolipoyl)lysine; 2-(alpha-Hydroxypropyl)thiamine diphosphate; Enzyme N6-(S-propyldihydrolipoyl)lysine; 2-Methyl-trans-aconitate

The pathway described above: Propanoate metabolism - Methanosphaera stadtmanae
KEGG pathway mst00640
Class: Metabolism > Carbohydrate metabolism

Related pathways:
  Glycolysis / Gluconeogenesis; Citrate cycle (TCA cycle); Glycine, serine and threonine metabolism; Cysteine and methionine metabolism; Valine, leucine and isoleucine degradation; beta-Alanine metabolism; Pyruvate metabolism; C5-Branched dibasic acid metabolism; Pantothenate and CoA biosynthesis
